Purine salvage in Providencia stuartii MRSN 2154

Genome GCF_000259175.1 (Gammaproteobacteria); 4 of 5 orthologous groups present.

- DeoD, Purine-nucleoside phosphorylase (COG0813; EC 2.4.2.1): S70_RS07245 (WP_004926652.1, 238 aa)
- XapA, Purine nucleoside phosphorylase (COG0005; EC 2.4.2.1): S70_RS10460 (WP_014657186.1, 272 aa)
- Apt, Adenine/guanine phosphoribosyltransferases (COG0503; EC 2.4.2.7): S70_RS04825 (WP_004922439.1, 183 aa), S70_RS05760 (WP_004923189.1, 154 aa), S70_RS07760 (WP_004924500.1, 699 aa)
- HptA, Hypoxanthine-guanine phosphoribosyltransferase (COG0634; EC 2.4.2.8): S70_RS05060 (WP_014656584.1, 178 aa)
Not found in this genome: Hpt1 (COG2236)
